# Viral life cycle - HIV-1 - Triplophysa rosa
KEGG pathway tros03250
Organism: Triplophysa rosa (Eukaryotes > Animals > Fishes > Cypriniformes)
Projected from a reference pathway through KEGG orthologs, so not all of it need apply to this organism.
Class: Genetic Information Processing > Information processing in viruses

[Interactions and regulation (reference wiring, genes placed by orthology)]
* hgs binds tsg101b/130552300 [TSG101].
* ppiab/130551176 [PPIA]/130567614 [PPIA] binds tnpo3.
* tnpo3 binds cpsf6.
* cpsf6 binds tnpo3.
* tnpo3 binds ppiab/130551176 [PPIA]/130567614 [PPIA].
* ran binds xpo1a/xpo1b.
* aff4 binds cdk9, ccnt1/ccnt2b/ccnt2a, ell/ell2/130562793 [ELL] and mllt1b/mllt3/mllt1a.
* cdk9 phosphorylates nelfa group (nelfa, nelfb, nelfcd, nelfe) and supt4h1/supt5h.

[Genes]
* furinb (130551830): furin (paired basic amino acid cleaving enzyme) b [K01349; EC 3.4.21.75]
* furina (130566199): furin (paired basic amino acid cleaving enzyme) a [K01349; EC 3.4.21.75]
* cdk9 (130570777): cyclin-dependent kinase 9 [K02211; EC 2.7.11.22, 2.7.11.23]
* ppiab (130545986): peptidylprolyl isomerase Ab (cyclophilin A) [K03767; EC 5.2.1.8]
* 130551176: peptidyl-prolyl cis-trans isomerase-like [K03767; EC 5.2.1.8]
* 130567614: peptidyl-prolyl cis-trans isomerase-like [K03767; EC 5.2.1.8]
* 130558186: C-C chemokine receptor type 5-like [K04180]
* cxcr4b (130555641): C-X-C chemokine receptor type 4b [K04189]
* cxcr4a (130557360): C-X-C chemokine receptor type 4a [K04189]
* crebbpa (130548380): CREB-binding protein isoform X1 [K04498; EC 2.3.1.48]
* crebbpb (130561858): CREB binding protein b isoform X1 [K04498; EC 2.3.1.48]
* ep300b (130562285): histone acetyltransferase p300 isoform X1 [K04498; EC 2.3.1.48]
* ep300a (130568762): histone acetyltransferase p300 isoform X1 [K04498; EC 2.3.1.48]
* kat2a (130561442): histone acetyltransferase KAT2A [K06062; EC 2.3.1.48]
* kat2b (130566699): histone acetyltransferase KAT2B [K06062; EC 2.3.1.48]
* cd4-1 (130558465): CD4-1 molecule isoform X1 [K06454]
* ran (130564221): GTP-binding nuclear protein Ran [K07936]
* pin1 (130552859): peptidyl-prolyl cis-trans isomerase NIMA-interacting 1 [K09578; EC 5.2.1.8]
* map1sa (130550040): electromotor neuron-associated protein 1 isoform X1 [K10429]
* 130552185: microtubule-associated protein 1B-like isoform X1 [K10429]
* 130552575: microtubule-associated protein 1S-like [K10429]
* map1aa (130553359): LOW QUALITY PROTEIN: microtubule-associated protein 1A [K10429]
* map1sb (130554146): microtubule-associated protein 1S [K10429]
* map1b (130565879): microtubule-associated protein 1B [K10429]
* smarcb1a (130567952): SWI/SNF-related matrix-associated actin-dependent regulator of chromatin subfamily B member 1-A isoform X1 [K11648]
* smarcb1b (130570730): SWI/SNF-related matrix-associated actin-dependent regulator of chromatin subfamily B member 1b isoform X1 [K11648]
* ranbp2 (130556179): E3 SUMO-protein ligase RanBP2 [K12172; EC 2.3.2.-]
* hgs (130561764): hepatocyte growth factor-regulated tyrosine kinase substrate isoform X1 [K12182]
* 130552300: tumor susceptibility gene 101 protein-like [K12183]
* tsg101b (130555880): tumor susceptibility gene 101 protein [K12183]
* chmp4ba (130556452): charged multivesicular body protein 4b [K12194]
* chmp4bb (130568060): charged multivesicular body protein 4c [K12194]
* chmp6b (130569289): charged multivesicular body protein 6 [K12195]
* 130549037: vacuolar protein sorting-associated protein 4B-like [K12196]
* vps4a (130552263): vacuolar protein sorting-associated protein 4A [K12196]
* vps4b (130553896): vacuolar protein sorting-associated protein 4B isoform X1 [K12196]
* pdcd6ip (130567308): programmed cell death 6-interacting protein isoform X1 [K12200]
* xpo1a (130553502): exportin-1 [K14290]
* xpo1b (130560712): exportin-1 [K14290]
* nup153 (130567100): nuclear pore complex protein Nup153 [K14296]
* cpsf6 (130547836): cleavage and polyadenylation specificity factor subunit 6/7 [K14398]
* mxh (130552289): interferon-induced GTP-binding protein Mx1 [K14754]
* supt4h1 (130546074): transcription elongation factor SPT4 [K15171]
* supt5h (130564647): transcription elongation factor SPT5 isoform X1 [K15172]
* nelfa (130553849): negative elongation factor A [K15179]
* nelfb (130549932): negative elongation factor B [K15180]
* nelfcd (130557240): negative elongation factor C/D [K15181]
* nelfe (130566930): negative elongation factor E [K15182]
* ell (130548702): RNA polymerase II elongation factor ELL isoform X1 [K15183]
* 130562793: RNA polymerase II elongation factor ELL2 isoform X1 [K15183]
* ell2 (130569865): LOW QUALITY PROTEIN: RNA polymerase II elongation factor ELL2 [K15183]
* aff4 (130570061): AF4/FMR2 family member 4 isoform X1 [K15185]
* mllt1b (130555083): MLLT1 super elongation complex subunit b isoform X1 [K15187]
* mllt3 (130557966): protein AF-9 [K15187]
* mllt1a (130568552): protein ENL isoform X1 [K15187]
* ccnt1 (130545152): cyclin-T1 isoform X1 [K15188]
* ccnt2b (130549041): cyclin-T2b isoform X1 [K15188]
* ccnt2a (130555608): cyclin-T2a isoform X1 [K15188]
* tnpo3 (130547814): transportin-3 [K15436]
* 130548056: protein bicaudal D homolog 1-like isoform X1 [K18739]
* bicd1a (130562868): protein bicaudal D homolog 1 isoform X1 [K18739]
* bicd2a (130567878): protein bicaudal D homolog 2 [K18739]
* zgc:162200 (130568384): protein bicaudal D homolog 2 [K18739]
* bicd2b (130571411): protein bicaudal D homolog 2 isoform X1 [K18739]
* samhd1a (130571955): deoxynucleoside triphosphate triphosphohydrolase SAMHD1 isoform X1 [K22544; EC 3.1.5.-]
* psip1a (130561542): PC4 and SFRS1 interacting protein 1a [K25057]
* serinc5 (130566430): serine incorporator 5 [K25655]
* fez1 (130546020): fasciculation and elongation protein zeta-1 isoform X1 [K25663]
* mdfic (130548188): MyoD family inhibitor domain-containing protein [K27688]
